L-methionine biosynthesis via de novo pathway in Bacillus gobiensis

Class: Amino-acid biosynthesis. Proteins placed by automatic annotation (unreviewed entries).

Sub-pathway: L-homoserine from L-aspartate
Step 1 of 3: aspartate kinase (EC 2.7.2.4). Genes: AM592_10300 (A0A0M4FXQ7), AM592_05475 (A0A0M4G7Q5), AM592_21200 (A0A0M4GCN3)
  L-aspartate + ATP = 4-phospho-L-aspartate + ADP [RHEA:23776]
Step 2 of 3: aspartate-semialdehyde dehydrogenase (EC 1.2.1.11). Genes: asd (AM592_05470, A0A0M3R9A6)
  L-aspartate 4-semialdehyde + phosphate + NADP(+) = 4-phospho-L-aspartate + NADPH + H(+) [RHEA:24284]
Step 3 of 3: homoserine dehydrogenase (EC 1.1.1.3). Genes: AM592_12170 (A0A0M4FHM0)
  L-homoserine + NADP(+) = L-aspartate 4-semialdehyde + NADPH + H(+) [RHEA:15761]

Sub-pathway: L-methionine from L-homocysteine (MetE route)
Step 1 of 1: 5-methyltetrahydropteroyltriglutamate--homocysteine S-methyltransferase (EC 2.1.1.14). Genes: metE (AM592_03955, A0A0M4G760)
  5-methyltetrahydropteroyltri-L-glutamate + L-homocysteine = tetrahydropteroyltri-L-glutamate + L-methionine [RHEA:21196]

Sub-pathway: L-methionine from L-homocysteine (MetH route)
Step 1 of 1: methionine synthase (EC 2.1.1.13). Genes: AM592_03175 (A0A0M4FVH1)
  (6S)-5-methyl-5,6,7,8-tetrahydrofolate + L-homocysteine = (6S)-5,6,7,8-tetrahydrofolate + L-methionine [RHEA:11172]

Sub-pathway: O-acetyl-L-homoserine from L-homoserine
Step 1 of 1: homoserine O-acetyltransferase (EC 2.3.1.31). Genes: metAA (AM592_06900, A0A0M4G880)
  L-homoserine + acetyl-CoA = O-acetyl-L-homoserine + CoA [RHEA:13701]
